Organism: Lolium perenne
Source: MapMan bin assignment (PLAZA 5.0)

Subcluster B (4):
V3.Lp_chr1_0G18398, V3.Lp_chr3_0G13514, V3.Lp_chr3_0G14318, V3.Lp_chr7_0.1G11598

Subcluster E (1):
V3.Lp_chr3_0G18190

Subcluster G (1):
V3.Lp_chr1_0G17434

Subcluster H/CPL1-2 (8):
V3.Lp_chr6_0G12338, V3.Lp_chr5_0G18764, V3.Lp_chr2_0G15430, V3.Lp_chr3_0G20944, V3.Lp_scaffold_2389G2, V3.Lp_chr3_0G25332, V3.Lp_chr2_0G18248, V3.Lp_chr5_0G18720

Subcluster H/CPL3-4 (3):
V3.Lp_chr1_0G13244, V3.Lp_chr2_0G15260, V3.Lp_chr4_0G15620

Subcluster I (2):
V3.Lp_chr2_0G12726, V3.Lp_chr4_0G5248

Subcluster J (1):
V3.Lp_chr3_0G21062

MapMan bin: Protein modification > phosphorylation > protein aspartate phosphatase superfamily > FCP phosphatase families
Identifier: 18.4.26.1
Parent bin: Protein modification > phosphorylation > protein aspartate phosphatase superfamily
Child terms with annotated genes: Protein modification > phosphorylation > protein aspartate phosphatase superfamily > FCP phosphatase families > subcluster B phosphatase (4); Protein modification > phosphorylation > protein aspartate phosphatase superfamily > FCP phosphatase families > subcluster E phosphatase (1); Protein modification > phosphorylation > protein aspartate phosphatase superfamily > FCP phosphatase families > subcluster G phosphatase (1); Protein modification > phosphorylation > protein aspartate phosphatase superfamily > FCP phosphatase families > subcluster H/CPL1-2 phosphatase (8); Protein modification > phosphorylation > protein aspartate phosphatase superfamily > FCP phosphatase families > subcluster H/CPL3-4 phosphatase (3); Protein modification > phosphorylation > protein aspartate phosphatase superfamily > FCP phosphatase families > subcluster I phosphatase (2); Protein modification > phosphorylation > protein aspartate phosphatase superfamily > FCP phosphatase families > subcluster J phosphatase (1)
